Organism: Bos taurus

Reactions catalysed
Cortisol + NADH + Hydrogen Ion <=> 11b,17a,21-Trihydroxypreg-nenolone + NAD

Enzyme or complex: 3 beta-hydroxysteroid dehydrogenase/Delta 5-->4-isomerase type 2 (3 beta-hydroxy-delta 5-C27-steroid oxidoreductase, HSD3B7, UniProt Q3MHF2)